Type II secretion/Type IV pili in Parashewanella tropica MEBiC05444

Genome GCF_004358445.1 (Gammaproteobacteria); 21 of 27 orthologous groups present.

- FimT, Type IV pilus assembly protein FimT or FimU (COG4970): E2H97_RS04635 (WP_133406054.1, 182 aa), E2H97_RS04640 (WP_133406055.1, 168 aa), E2H97_RS04685 (WP_133406061.1, 190 aa)
- GspC, Type II secretion system/type IV pili GspC/PulC/PilP protein, contains PDZ domain (COG3031): E2H97_RS00215 (WP_133405258.1, 307 aa)
- GspD, Type II/type III secretion systems/type IV pilus secretin GspD/PulD/PilQ/YscC/InvG/EscC/HrcC,GspD/ SctC family (COG1450): E2H97_RS00220 (WP_133405259.1, 712 aa), E2H97_RS02485 (WP_133405660.1, 567 aa), E2H97_RS15570 (WP_133407984.1, 490 aa)
- GspE, Type II secretion system/type IV pilus assembly ATPase GspE/PulE/PilB (COG2804): E2H97_RS00225 (WP_133405260.1, 523 aa), E2H97_RS02500 (WP_133405663.1, 586 aa), E2H97_RS17570 (WP_133408338.1, 568 aa)
- GspF, Type II secretion system/type IV pilus membrane platform protein GspF/PulF/PilC (COG1459): E2H97_RS00230 (WP_133405261.1, 405 aa), E2H97_RS02505 (WP_133405664.1, 405 aa), E2H97_RS17580 (WP_133408340.1, 422 aa)
- GspL, Type II secretion system/type IV pilus alignment protein GspL/PulL/PilM (COG4972): E2H97_RS01795 (WP_133405535.1, 359 aa), E2H97_RS02465 (WP_133405656.1, 297 aa)
- GspM, Type II secretion system/type IV pilus alignment protein GspM/PulM/PilN (COG3166): E2H97_RS01800 (WP_133405536.1, 193 aa), E2H97_RS02470 (WP_133405657.1, 210 aa)
- GspN, Type II secretion system protein GspN/PulN (COG6001): E2H97_RS00270 (WP_133405268.1, 253 aa)
- GspO, Type II secretion system/type IV prepilin peptidase GspO/PulO/PilD (COG1989): E2H97_RS17585 (WP_133408341.1, 305 aa)
- GspO, Type II secretion system/type IV prepilin peptidase GspO/PulO/PilD (COG2165): E2H97_RS00235 (WP_133405262.1, 144 aa), E2H97_RS00240 (WP_133405263.1, 196 aa), E2H97_RS00245 (WP_133405264.1, 124 aa), E2H97_RS02515 (WP_133405666.1, 168 aa), E2H97_RS02520 (WP_133405667.1, 172 aa), E2H97_RS02530 (WP_133405669.1, 168 aa), E2H97_RS02535 (WP_246029043.1, 167 aa), E2H97_RS02540 (WP_133405670.1, 279 aa), E2H97_RS14355 (WP_133407768.1, 188 aa), E2H97_RS19060 (WP_133407285.1, 169 aa), E2H97_RS19070 (WP_133407663.1, 180 aa)
- ComE, Type II secretion system/DNA uptake membrane channel ComE/HofQ (COG4796): E2H97_RS01815 (WP_133405539.1, 685 aa)
- PilO, Type II secretion system/type IV pilus alignment protein PilO (COG3167): E2H97_RS01805 (WP_133405537.1, 202 aa), E2H97_RS02475 (WP_133405658.1, 218 aa)
- FimV, Type IV pilus assembly protein FimV (COG3170): E2H97_RS06885 (WP_133406457.1, 902 aa)
- PilA, Type IV pilus major pilin PilA (COG4969): E2H97_RS19080 (WP_178074608.1, 139 aa)
- PilE, Type IV pilus minor pilin/pseudopilin PilE (COG4968): E2H97_RS05605 (WP_133406233.1, 137 aa)
- PilF, Type IV pilus assembly pilotin PilF, contains TPR repeats (COG3063): E2H97_RS00965 (WP_133405388.1, 715 aa), E2H97_RS04365 (WP_133406004.1, 260 aa), E2H97_RS16815 (WP_133408206.1, 395 aa)
- PilT, Type IV pilus retraction ATPase PilT/PilU (COG2805): E2H97_RS05250 (WP_133406167.1, 345 aa)
- PilV, Type IV pilus minor pilin/pseudopilin PilV (COG4967): E2H97_RS05585 (WP_133406229.1, 179 aa)
- PilW, Type IV pilus minor pilin/pseudopilin PilW (COG4966): E2H97_RS05590 (WP_133406230.1, 344 aa)
- PilX, Type IV pilus assembly protein PilX (COG4726): E2H97_RS05595 (WP_133406231.1, 150 aa)
- PilY1, Type IV pilus tip-associated adhesin PilY1 (COG3419): E2H97_RS05600 (WP_133406232.1, 1155 aa)
Not found in this genome: EpsS (COG6003), GspS (COG6002), PulJ (COG4795), PilJ (COG6004), PilX2 (COG6006), PilY2 (COG6005)
